# Sulfur relay system - Micavibrio aeruginosavorus ARL-13
KEGG pathway mai04122
Organism: Micavibrio aeruginosavorus ARL-13 (Prokaryotes > Bacteria > Bdellovibrionota > Micavibrio)
Genes are placed on KEGG's reference pathway by orthology. The organism may not use every step.
Class: Genetic Information Processing > Folding, sorting and degradation

Ubiquitin and ubiquitin-like proteins (Ubls) are signalling messengers that control many cellular functions, such as cell proliferation, apoptosis, and DNA repair. It is suggested that Ub-protein modification evolved from prokaryotic sulfurtransfer systems. Molybdenum cofactor (Moco) and thiamin are sulfur-containing cofactors whose biosynthesis includes a key sulfur transfer step that uses unique sulfur carrier proteins, MoaD and ThiS. Ubiquitin, MoaD, and ThiS are all structurally related proteins whose C-termini are activated through adenylation by homologous E1-like enzymes. s2T biosynthesis may share similar chemistry with Moco and thiamin synthesis. In Saccharomyces cerevisiae, Urm1 and Uba4 function as part of a ubl protein conjugation system, though they have sequence homology to bacterial sulfur-transfer enzymes and the ability to function in sulfur transfer.

Interactions and regulation (reference wiring, genes placed by orthology):
- Key: -> activation, -| inhibition, => induced expression, =| repressed expression, --- binding, -+- dissociation, ..> indirect effect, -/- lost interaction, ... state change.
- MICA_1233 [iscS]/MICA_2069 [iscS] -> MICA_1145 [TST]

Genes:
- MICA_1233: cysteine desulfurase [K04487; EC 2.8.1.7]
- MICA_2069: cysteine desulfurase [K04487; EC 2.8.1.7]
- MICA_1145: rhodanese-like domain protein [K01011; EC 2.8.1.1, 2.8.1.2]
- trmU (MICA_2072): tRNA (5-methylaminomethyl-2-thiouridylate)-methyltransferase [K00566; EC 2.8.1.13]
